Protein biosynthesis > mRNA quality control > NGD No-Go Decay > DOM34-HBS1 aberrant mRNA detection complex > component DOM34/LML1
Brachypodium distachyon, MapMan bin assignment (PLAZA 5.0)

Identifier: 17.3.3.1.1
Parent bin: Protein biosynthesis > mRNA quality control > NGD No-Go Decay > DOM34-HBS1 aberrant mRNA detection complex

Genes assigned to this bin (3):
- LOC100826184 (protein PELOTA 1)
- LOC100821812 (protein PELOTA 1)
- LOC100821881 (protein PELOTA 1)
